3-deoxy-D-manno-octulosonate biosynthesis in Hydrogenovibrio crunogenus

Class: Carbohydrate biosynthesis. Proteins placed by automatic annotation (unreviewed entries).

Sub-pathway: 3-deoxy-D-manno-octulosonate from D-ribulose 5-phosphate
Step 2 of 3: 3-deoxy-8-phosphooctulonate synthase (EC 2.5.1.55). Genes: kdsA (GHNINEIG_01341, A0A4P7P082)
  D-arabinose 5-phosphate + phosphoenolpyruvate + H2O = 3-deoxy-alpha-D-manno-2-octulosonate-8-phosphate + phosphate [RHEA:14053]
